Gut microbiome atlas model msp_0503: Methane metabolism
Organism: Coraliomargarita sp. CAG:312 (metagenomic species pangenome msp_0503)
7 reactions.
The model file names no subsystems; reactions are grouped by the subsystem or pathway that their identifiers have in BiGG, VMH, KEGG or MetaCyc, so a group may be only a fragment of its pathway.

1. S-Formylglutathione hydrolase (rxn00377), EC 3.1.2.12
   H2O + S-Formylglutathione -> GSH + Formate + H+  (cytosol)

2. rxn07849, EC 1.2.99.5
   H2O + Formylmethanofuran <-> Formate + Methanofuran  (cytosol)

3. rxn03644, EC 5.-.-.-
   D-arabino-6-Phospho-hex-3-ulose <-> D-fructose-6-phosphate  (cytosol)

4. ATP:D-fructose-6-phosphate 1-phosphotransferase (rxn00545), EC 2.7.1.11
   ATP + D-fructose-6-phosphate -> ADP + D-fructose-1,6-bisphosphate  (cytosol)

5. D-Fructose-1,6-bisphosphate D-glyceraldehyde-3-phosphate-lyase (rxn00786), EC 4.1.2.13
   D-fructose-1,6-bisphosphate <-> Glycerone-phosphate + Glyceraldehyde3-phosphate  (cytosol)

6. Hydrogen:(acceptor) oxidoreductase (rxn06299), EC 1.12.98.1
   Coenzyme F420 + H2 -> Reduced coenzyme F420  (cytosol)

7. carbon-monoxide,water:ferredoxin oxidoreductase (rxn07189), EC 1.2.7.4
   H2O + CO + Oxidizedferredoxin <-> CO2 + 3 H+ + Reducedferredoxin  (cytosol)